Fe-Mo cofactor biosynthesis in Paenibacillus rhizophilus

Class: Cofactor biosynthesis. Proteins placed by automatic annotation (unreviewed entries).

Other members. Genes: nifB (EH198_08535, A0A3N9P808), nifE (EH198_08555, A0A3N9P9Q7), nifB (EH198_00790, A0A3N9P9W6), nifB (EH198_00985, A0A3N9PE46), nifN (EH198_08560, A0A3N9Q4E3)
